Acetyl-CoA biosynthesis in Edaphochlamys debaryana

Class: Metabolic intermediate biosynthesis. Proteins placed by automatic annotation (unreviewed entries).

Sub-pathway: acetyl-CoA from acetate
Step 1 of 2: acetate kinase (EC 2.7.2.1). Genes: HYH03_002127 (A0A835YFA5), HYH03_005724 (A0A836C0R4)
  acetate + ATP = acetyl phosphate + ADP [RHEA:11352]
